UMP biosynthesis via de novo pathway in Geotalea uraniireducens Rf4

Class: Pyrimidine metabolism. Proteins placed by automatic annotation (unreviewed entries).

Sub-pathway: (S)-dihydroorotate from bicarbonate
Step 1 of 3: carbamoyl-phosphate synthase (glutamine-hydrolyzing) (EC 6.3.5.5); glutaminase (EC 3.5.1.2). Genes: carA (Gura_1858, A5GF43)
  hydrogencarbonate + L-glutamine + 2 ATP + H2O = carbamoyl phosphate + L-glutamate + 2 ADP + phosphate + 2 H(+) [RHEA:18633]
  L-glutamine + H2O = L-glutamate + NH4(+) [RHEA:15889]
Step 1 of 3: carbamoyl-phosphate synthase (glutamine-hydrolyzing) (EC 6.3.5.5); carbamoyl-phosphate synthase (ammonia) (EC 6.3.4.16). Genes: carB (Gura_1864, A5GF49)
  hydrogencarbonate + L-glutamine + 2 ATP + H2O = carbamoyl phosphate + L-glutamate + 2 ADP + phosphate + 2 H(+) [RHEA:18633]
  hydrogencarbonate + NH4(+) + 2 ATP = carbamoyl phosphate + 2 ADP + phosphate + 2 H(+) [RHEA:18029]

Sub-pathway: UMP from orotate
Step 1 of 2: orotate phosphoribosyltransferase (EC 2.4.2.10). Genes: pyrE (Gura_2069, A5G391)
  orotidine 5'-phosphate + diphosphate = orotate + 5-phospho-alpha-D-ribose 1-diphosphate [RHEA:10380]

Not placed at a step:
Other members. Genes: pyrK (Gura_2151, A5G3H1)
